Lipid metabolism > fatty acid metabolism > plastidial fatty acid synthase (ptFAS) system > acyl carrier protein (ptACP)
Manihot esculenta, MapMan bin assignment (MapMan store resource 540)

Identifier: 5.1.4.1
Parent bin: Lipid metabolism > fatty acid metabolism > plastidial fatty acid synthase (ptFAS) system

Genes assigned to this bin (7):
- LOC110622959 (acyl carrier protein 1, chloroplastic)
- LOC110620102 (acyl carrier protein 1, chloroplastic)
- LOC110603024 (acyl carrier protein, chloroplastic)
- LOC110617554 (acyl carrier protein 1, chloroplastic)
- LOC110612451 (acyl carrier protein, chloroplastic)
- LOC110611815 (acyl carrier protein 1, chloroplastic)
- LOC110600945 (acyl carrier protein 1, chloroplastic)
